Pathway: Starch and sucrose metabolism - Bradyrhizobium roseum
KEGG pathway bros00500
Organism: Bradyrhizobium roseum (Prokaryotes > Bacteria > Alphaproteobacteria > Bradyrhizobium)
Genes are placed on KEGG's reference pathway by orthology. The organism may not use every step.
Only part of this genome's gene assignments is listed here.
Class: Metabolism > Carbohydrate metabolism

Trehalose biosynthesis, D-glucose-1P => trehalose (module M00565, partly present):
Step 1: D-Glucose 1-phosphate => ADP-glucose. Reaction R00948.
Step 2: ADP-glucose => Amylose. ADP-glucose + Amylose <=> ADP + Amylose (R02421, EC 2.4.1.21). Catalysed by starch synthase: glgA (QUH67_26720), glgA (QUH67_29125).
Step 3: Amylose <=> Starch (R02110, EC 2.4.1.18). Catalysed by 1,4-alpha-glucan branching enzyme: glgB (QUH67_07990).
Step 4: Starch => Maltodextrin. Starch + n H2O <=> (n+1) Maltodextrin (R11261, EC 3.2.1.68). Catalysed by isoamylase: glgX (QUH67_07985), glgX (QUH67_12595).
Step 5: Maltodextrin <=> 1-alpha-D-[(1->4)-alpha-D-Glucosyl](n-1)-alpha-D-glucopyranoside (R01824, EC 5.4.99.15). Catalysed by (1->4)-alpha-D-glucan 1-alpha-D-glucosylmutase: treY (QUH67_07975).
Step 6: 1-alpha-D-[(1->4)-alpha-D-Glucosyl](n-1)-alpha-D-glucopyranoside => alpha,alpha-Trehalose. 1-alpha-D-[(1->4)-alpha-D-Glucosyl](n-1)-alpha-D-glucopyranoside + H2O <=> alpha,alpha-Trehalose + Maltodextrin (R11256, EC 3.2.1.141). Catalysed by maltooligosyltrehalose trehalohydrolase: treZ (QUH67_07980).

Further reactions:
  Starch => D-Glucose 1-phosphate. Starch + Orthophosphate <=> Amylose + D-Glucose 1-phosphate (R02111, EC 2.4.1.1). Catalysed by 4-alpha-glucanotransferase: malQ (QUH67_08000).
  D-Glucose 1-phosphate <=> D-Glucose 6-phosphate (R08639, EC 5.4.2.2). Catalysed by phosphoglucomutase: pgm (QUH67_06840); phosphomannomutase / phosphoglucomutase: QUH67_32565.
  D-Glucose 1-phosphate => CDP-glucose. CTP + D-Glucose 1-phosphate <=> Diphosphate + CDP-glucose (R00956, EC 2.7.7.33). Catalysed by glucose-1-phosphate cytidylyltransferase: rfbF (QUH67_10665).
  D-Glucose 6-phosphate <=> D-Fructose 6-phosphate (R00771, EC 5.3.1.9). Catalysed by transaldolase / glucose-6-phosphate isomerase: QUH67_08035.
  alpha,alpha'-Trehalose 6-phosphate => alpha,alpha-Trehalose. alpha,alpha'-Trehalose 6-phosphate + H2O <=> alpha,alpha-Trehalose + Orthophosphate (R02778, EC 3.1.3.12). Catalysed by trehalose 6-phosphate phosphatase: otsB (QUH67_02525).
  Cellobiose => D-Glucose. Cellobiose + H2O <=> 2 D-Glucose (R00306, EC 3.2.1.21). Catalysed by beta-glucosidase: QUH67_03675, QUH67_24435.
  Cellodextrin => Cellobiose + D-Glucose. Cellodextrin + (n-2) H2O <=> (n-2) D-Glucose + Cellobiose (R02887, EC 3.2.1.21). Catalysed by beta-glucosidase: QUH67_03675, QUH67_24435.
  Starch <=> Dextrin + Maltose (R02112, EC 3.2.1.1). Catalysed by maltose alpha-D-glucosyltransferase / alpha-amylase: treS (QUH67_07995).
  Maltose => D-Glucose. Maltose + H2O <=> 2 D-Glucose (R00028, EC 3.2.1.20). Catalysed by alpha-glucosidase: QUH67_11050.
  Maltose <=> alpha,alpha-Trehalose (R01557, EC 5.4.99.16). Catalysed by maltose alpha-D-glucosyltransferase / alpha-amylase: treS.
  Maltose => D-Glucose + Amylose. Amylose + n D-Glucose <=> n Maltose (R05196, EC 2.4.1.25). Catalysed by 4-alpha-glucanotransferase: malQ.
  Maltodextrin => Maltose. Maltodextrin + H2O <=> Maltose (R11262, EC 3.2.1.1). Catalysed by maltose alpha-D-glucosyltransferase / alpha-amylase: treS.
  Sucrose => D-Glucose + D-Fructose. Sucrose + H2O <=> D-Fructose + D-Glucose (R00801, EC 3.2.1.20). Catalysed by alpha-glucosidase: QUH67_11050.
  beta-D-Glucoside => D-Glucose. beta-D-Glucoside + H2O <=> D-Glucose + ROH (R03527, EC 3.2.1.21). Catalysed by beta-glucosidase: QUH67_03675, QUH67_24435.
